Organism: Parasedimentitalea huanghaiensis. Proteins placed by automatic annotation (unreviewed entries).

Sub-pathway: L-lysine from L-alpha-aminoadipate (fungal route)
Step 3 of 3: saccharopine dehydrogenase (NAD(+), L-lysine-forming) (EC 1.5.1.7). Genes: GO984_11095 (A0A6L6WID0)
  L-saccharopine + NAD(+) + H2O = L-lysine + 2-oxoglutarate + NADH + H(+) [RHEA:12440]

Pathway: L-lysine biosynthesis via AAA pathway (amino-acid biosynthesis) in Parasedimentitalea huanghaiensis.
